A KEGG organism pathway
Organism: Abiotrophia defectiva (Prokaryotes > Bacteria > Bacilli > Abiotrophia)
Projected from a reference pathway through KEGG orthologs, so not all of it need apply to this organism.
Only part of this genome's gene assignments is listed here.

## Reaction sequence 1
(1) D-Fructose 6-phosphate => D-Glucosamine 6-phosphate. L-Glutamine + D-Fructose 6-phosphate <=> L-Glutamate + D-Glucosamine 6-phosphate (R00768, EC 2.6.1.16). Catalysed by glutamine---fructose-6-phosphate transaminase (isomerizing): glmS (FOC79_01485).
(2) D-Glucosamine 6-phosphate <=> alpha-D-Glucosamine 1-phosphate. alpha-D-Glucosamine 1-phosphate <=> D-Glucosamine 6-phosphate (R02060, EC 5.4.2.10). Catalysed by phosphoglucosamine mutase: FOC79_02530.
(3) alpha-D-Glucosamine 1-phosphate => N-Acetyl-alpha-D-glucosamine 1-phosphate. Acetyl-CoA + alpha-D-Glucosamine 1-phosphate <=> CoA + N-Acetyl-alpha-D-glucosamine 1-phosphate (R05332, EC 2.3.1.157). Catalysed by bifunctional UDP-N-acetylglucosamine pyrophosphorylase / glucosamine-1-phosphate N-acetyltransferase: glmU (FOC79_02730).
(4) N-Acetyl-alpha-D-glucosamine 1-phosphate => UDP-N-acetyl-alpha-D-glucosamine. UTP + N-Acetyl-alpha-D-glucosamine 1-phosphate <=> Diphosphate + UDP-N-acetyl-alpha-D-glucosamine (R00416, EC 2.7.7.23). Catalysed by bifunctional UDP-N-acetylglucosamine pyrophosphorylase / glucosamine-1-phosphate N-acetyltransferase: glmU.
(5) UDP-N-acetyl-alpha-D-glucosamine => UDP-N-acetyl-3-(1-carboxyvinyl)-D-glucosamine. Phosphoenolpyruvate + UDP-N-acetyl-alpha-D-glucosamine <=> UDP-N-acetyl-3-(1-carboxyvinyl)-D-glucosamine + Orthophosphate (R00660, EC 2.5.1.7). Catalysed by UDP-N-acetylglucosamine 1-carboxyvinyltransferase: murA (FOC79_01225), FOC79_02775.
(6) UDP-N-acetyl-3-(1-carboxyvinyl)-D-glucosamine => UDP-N-acetylmuramate. UDP-N-acetylmuramate + NAD+ <=> UDP-N-acetyl-3-(1-carboxyvinyl)-D-glucosamine + NADH + H+ (R03191, EC 1.3.1.98). Catalysed by UDP-N-acetylmuramate dehydrogenase: murB (FOC79_06620). Alternatively: UDP-N-acetylmuramate + NADP+ <=> UDP-N-acetyl-3-(1-carboxyvinyl)-D-glucosamine + NADPH + H+ (R03192, EC 1.3.1.98). Catalysed by UDP-N-acetylmuramate dehydrogenase: murB.

## Reaction sequence 2
(1) alpha-D-Glucose => alpha-D-Glucose 6-phosphate. ATP + alpha-D-Glucose <=> ADP + alpha-D-Glucose 6-phosphate (R01786, EC 2.7.1.2). Catalysed by glucokinase: FOC79_00055, FOC79_04790.
(2) alpha-D-Glucose 6-phosphate <=> D-Glucose 1-phosphate. D-Glucose 1-phosphate <=> alpha-D-Glucose 6-phosphate (R00959, EC 5.4.2.2). Catalysed by phosphoglucomutase: FOC79_03630.
(3) D-Glucose 1-phosphate <=> UDP-glucose. UTP + D-Glucose 1-phosphate <=> Diphosphate + UDP-glucose (R00289, EC 2.7.7.9). Catalysed by UTP--glucose-1-phosphate uridylyltransferase: galU (FOC79_01010), galU (FOC79_02550).

## Reaction sequence 3
(1) alpha-D-Galactose => alpha-D-Galactose 1-phosphate. ATP + alpha-D-Galactose <=> ADP + alpha-D-Galactose 1-phosphate (R01092, EC 2.7.1.6). Catalysed by galactokinase: FOC79_02280.
(2) alpha-D-Galactose 1-phosphate <=> UDP-alpha-D-galactose. UDP-glucose + alpha-D-Galactose 1-phosphate <=> D-Glucose 1-phosphate + UDP-alpha-D-galactose (R00955, EC 2.7.7.12). Catalysed by UDPglucose--hexose-1-phosphate uridylyltransferase: galT (FOC79_02285).

## Reaction sequence 4
(1) UDP-glucose <=> UDP-alpha-D-galactose (R00291, EC 5.1.3.2). Catalysed by UDP-glucose 4-epimerase: galE (FOC79_01005).
(2) UDP-alpha-D-galactose <=> UDP-alpha-D-galactofuranose (R00505, EC 5.4.99.9). Catalysed by UDP-galactopyranose mutase: glf (FOC79_05135).

## Further reactions
D-Fructose 6-phosphate <=> D-Mannose 6-phosphate. D-Mannose 6-phosphate <=> D-Fructose 6-phosphate (R00772, EC 5.3.1.8). Catalysed by mannose-6-phosphate isomerase: manA (FOC79_04360).
D-Glucosamine 6-phosphate => D-Fructose 6-phosphate. D-Glucosamine 6-phosphate + H2O <=> D-Fructose 6-phosphate + Ammonia (R00765, EC 3.5.99.6). Catalysed by glucosamine-6-phosphate deaminase: FOC79_04795.
N-Acetyl-D-mannosamine 6-phosphate <=> N-Acetyl-D-glucosamine 6-phosphate. N-Acetyl-D-glucosamine 6-phosphate <=> N-Acetyl-D-mannosamine 6-phosphate (R02087, EC 5.1.3.9). Catalysed by N-acylglucosamine-6-phosphate 2-epimerase: FOC79_01595.
N-Acetyl-D-glucosamine 6-phosphate => D-Glucosamine 6-phosphate. N-Acetyl-D-glucosamine 6-phosphate + H2O <=> D-Glucosamine 6-phosphate + Acetate (R02059, EC 3.5.1.25). Catalysed by N-acetylglucosamine-6-phosphate deacetylase: nagA (FOC79_04805).
N-Acetyl-D-glucosamine => N-Acetyl-D-glucosamine 6-phosphate. Protein N(pi)-phospho-L-histidine + N-Acetyl-D-glucosamine <=> Protein histidine + N-Acetyl-D-glucosamine 6-phosphate (R05199, EC 2.7.1.193). Catalysed by N-acetylglucosamine PTS system EIICBA or EIICB component: FOC79_05200.
Chitobiose => N-Acetyl-D-glucosamine. Chitobiose + H2O <=> 2 N-Acetyl-D-glucosamine (R00022, EC 3.2.1.52). Catalysed by hexosaminidase: FOC79_05255.
N-Acetylmuramic acid 6-phosphate <=> N-Acetyl-D-glucosamine 6-phosphate. (R)-Lactate + N-Acetyl-D-glucosamine 6-phosphate <=> N-Acetylmuramic acid 6-phosphate + H2O (R08555, EC 4.2.1.126). Catalysed by N-acetylmuramic acid 6-phosphate etherase: murQ (FOC79_05985).
alpha-D-Glucose 6-phosphate <=> beta-D-Fructose 6-phosphate (R02740, EC 5.3.1.9). Catalysed by glucose-6-phosphate isomerase: FOC79_05525.
alpha-D-Glucose 6-phosphate <=> D-Fructose 6-phosphate (R13199, EC 5.3.1.9). Catalysed by glucose-6-phosphate isomerase: FOC79_05525.
D-Glucose 1-phosphate <=> ADP-glucose. ATP + D-Glucose 1-phosphate <=> Diphosphate + ADP-glucose (R00948, EC 2.7.7.27). Catalysed by glucose-1-phosphate adenylyltransferase: FOC79_07715, glgD (FOC79_07720).
UDP-L-arabinose <=> UDP-L-arabinofuranose (R09009, EC 5.4.99.9). Catalysed by UDP-galactopyranose mutase: glf.
D-Mannose => D-Mannose 6-phosphate. Protein N(pi)-phospho-L-histidine + D-Mannose <=> Protein histidine + D-Mannose 6-phosphate (R02630, EC 2.7.1.191). Catalysed by mannose PTS system EIIAB component: manX (FOC79_00760).
D-Fructose => D-Fructose 6-phosphate. ATP + D-Fructose <=> ADP + D-Fructose 6-phosphate (R00760, EC 2.7.1.4). Catalysed by fructokinase: FOC79_08125.
D-Glucose => alpha-D-Glucose 6-phosphate. Protein N(pi)-phospho-L-histidine + D-Glucose <=> Protein histidine + alpha-D-Glucose 6-phosphate (R02738, EC 2.7.1.199). Catalysed by glucose PTS system EIICB or EIICBA component: FOC79_06865; maltose/glucose PTS system EIICB component: FOC79_03795.

The pathway described above: Amino sugar and nucleotide sugar metabolism - Abiotrophia defectiva
KEGG pathway adc00520
Class: Metabolism > Glycan biosynthesis and metabolism

## Modules complete in this genome
UDP-Glc biosynthesis, Glc => UDP-Glc (M00549)
UDP-Gal biosynthesis, Gal => UDP-Gal (M00554)
UDP-GlcNAc biosynthesis, prokaryotes, Fru-6P => UDP-GlcNAc (M00909)
UDP-MurNAc biosynthesis, Fru-6P => UDP-MurNAc (M00995)
UDP-Galf biosynthesis, UDP-Glc => UDP-Galf (M01004)
